taurine biosynthesis II in Hypericibacter adhaerens
Subsystem of Hypericibacter-adhaerens (paromita98/RECONSTRUCTION-OF-GENOME-SCALE-METABOLIC-MODEL), a genome-scale metabolic model of Hypericibacter adhaerens. It holds 3 reactions and 1 gene.

1. N,N-dimethylaniline,NADPH:oxygen oxidoreductase(N-oxide-forming), EC 1.14.13.8, 1.13.12.11
   H+ + O2 + NADPH + N,N-Dimethylaniline <-> H2O + NADP + N,N-Dimethylaniline N-oxide  (cytosol)
   Genes: NZ_CP042582_1_4346319_4345054

2. N,N,N-trimethylamine,NADPH:oxygen oxidoreductase (N-oxide-forming), EC 1.14.13.8, 1.13.12.11
   O2 + NADH + (CH3)3N -> H2O + NAD + (CH3)3NO  (cytosol)
   Genes: NZ_CP042582_1_4346319_4345054

3. tamoxifen,NADPH:oxygen oxidoreductase (N-oxide-forming), EC 1.14.13.8, 1.13.12.11
   O2 + NADPH + Tamoxifen <-> H2O + NADP + Tamoxifen N-oxide  (cytosol)
   Genes: NZ_CP042582_1_4346319_4345054